Methionine biosynthesis in Caenibius tardaugens NBRC 16725

Genome GCF_003860345.1 (Alphaproteobacteria); 7 of 10 orthologous groups present.

- ThrA, Homoserine dehydrogenase (COG0460; EC 1.1.1.3): EGO55_RS08055 (WP_021689941.1, 436 aa)
- MetC, Cystathionine gamma-synthase (COG0626; EC 2.5.1.48): EGO55_RS01205 (WP_021689159.1, 402 aa), EGO55_RS02925 (WP_021691034.1, 388 aa), EGO55_RS10480 (WP_021691695.1, 390 aa), EGO55_RS13380 (WP_021690409.1, 409 aa)
- MET2, Homoserine O-acetyltransferase (COG2021; EC 2.3.1.31): EGO55_RS10785 (WP_021691638.1, 369 aa)
- MET17, O-acetylhomoserine sulfhydrylase (COG2873; EC 2.5.1.49): EGO55_RS00130 (WP_021688946.1, 423 aa)
- MetH1, Methionine synthase I (cobalamin-dependent), methyltransferase domain (COG0646; EC 2.1.1.13): EGO55_RS09635 (WP_021689626.1, 349 aa)
- MetH2, Methionine synthase I, cobalamin-binding domain (COG1410; EC 2.1.1.13): EGO55_RS09645 (WP_021689624.1, 875 aa)
- MetK, S-adenosylmethionine synthetase (COG0192; EC 2.5.1.6): EGO55_RS02150 (WP_021689343.1, 405 aa)
Not found in this genome: MetA (COG1897), MetE (COG0620), MetK2 (COG1812)
